Organism: Trifolium pratense
Source: MapMan bin assignment (PLAZA 5.0)

Lipoate synthase (1):
TPR.G35551

Lipoyltransferase (3):
TPR.G12442 TPR.G21143 TPR.G21549

MapMan bin: Coenzyme metabolism > lipoic acid biosynthesis
Identifier: 7.15
Parent bin: Coenzyme metabolism
Child terms with annotated genes: Coenzyme metabolism > lipoic acid biosynthesis > lipoate synthase (1); Coenzyme metabolism > lipoic acid biosynthesis > lipoyltransferase (3)
